A KEGG organism pathway
Organism: Enterobacter pseudoroggenkampii (Prokaryotes > Bacteria > Enterobacteria > Enterobacter)
Derived from the reference map by orthology, which does not show that the pathway is active here.

Reaction sequence 1
Step 1: L-Glutamate => L-Glutamyl-tRNA(Glu). tRNA(Glu) + L-Glutamate + ATP <=> L-Glutamyl-tRNA(Glu) + Diphosphate + AMP (R05578, EC 6.1.1.17). Catalysed by glutamyl-tRNA synthetase: gltX (QVH39_16630).
Step 2: L-Glutamyl-tRNA(Glu) => (S)-4-Amino-5-oxopentanoate. L-Glutamyl-tRNA(Glu) + NADPH + H+ <=> (S)-4-Amino-5-oxopentanoate + tRNA(Glu) + NADP+ (R04109, EC 1.2.1.70). Catalysed by glutamyl-tRNA reductase: hemA (QVH39_13460).
Step 3: (S)-4-Amino-5-oxopentanoate => 5-Aminolevulinate. 5-Aminolevulinate <=> (S)-4-Amino-5-oxopentanoate (R02272, EC 5.4.3.8). Catalysed by glutamate-1-semialdehyde 2,1-aminomutase: hemL (QVH39_03910).
Step 4: 5-Aminolevulinate => Porphobilinogen. 2 5-Aminolevulinate <=> Porphobilinogen + 2 H2O (R00036, EC 4.2.1.24). Catalysed by porphobilinogen synthase: hemB (QVH39_04530).
Step 5: Porphobilinogen => Hydroxymethylbilane. 4 Porphobilinogen + H2O <=> Hydroxymethylbilane + 4 Ammonia (R00084, EC 2.5.1.61). Catalysed by hydroxymethylbilane synthase: hemC (QVH39_22310).
Step 6: Hydroxymethylbilane => Uroporphyrinogen III. Hydroxymethylbilane <=> Uroporphyrinogen III + H2O (R03165, EC 4.2.1.75). Catalysed by uroporphyrinogen-III synthase: hemD (QVH39_22315).
Step 7: Uroporphyrinogen III => Coproporphyrinogen III. Uroporphyrinogen III <=> Coproporphyrinogen III + 4 CO2 (R03197, EC 4.1.1.37). Catalysed by uroporphyrinogen decarboxylase: hemE (QVH39_01110).
Step 8: Coproporphyrinogen III => Protoporphyrinogen IX. Coproporphyrinogen III + Oxygen <=> Protoporphyrinogen IX + 2 CO2 + 2 H2O (R03220, EC 1.3.3.3). Catalysed by coproporphyrinogen III oxidase: hemF (QVH39_16780). Alternatively: Coproporphyrinogen III + 2 S-Adenosyl-L-methionine <=> Protoporphyrinogen IX + 2 CO2 + 2 L-Methionine + 2 5'-Deoxyadenosine (R06895, EC 1.3.98.3). Catalysed by oxygen-independent coproporphyrinogen III oxidase: hemN (QVH39_22910).
Step 9: Protoporphyrinogen IX => Protoporphyrin. Protoporphyrinogen IX + 3 Quinone <=> Protoporphyrin + 3 Hydroquinone (R09489, EC 1.3.5.3). Catalysed by menaquinone-dependent protoporphyrinogen oxidase: hemG (QVH39_22105).
Step 10: Protoporphyrin => Heme. Protoporphyrin + Fe2+ <=> Heme + 2 H+ (R00310, EC 4.98.1.1). Catalysed by protoporphyrin/coproporphyrin ferrochelatase: hemH (QVH39_05125).

Reaction sequence 2
Step 1: Cob(II)yrinate a,c diamide => Adenosyl cobyrinate a,c diamide. 2 ATP + 2 Cob(II)yrinate a,c diamide + [Reduced NADPH---hemoprotein reductase] <=> 2 Triphosphate + 2 Adenosyl cobyrinate a,c diamide + [Oxidized NADPH---hemoprotein reductase] (R12184, EC 2.5.1.17). Catalysed by cob(I)alamin adenosyltransferase: cobO (QVH39_07870), cobO (QVH39_13100).
Step 2: Adenosyl cobyrinate a,c diamide => Adenosyl cobyrinate hexaamide. Adenosyl cobyrinate a,c diamide + 4 L-Glutamine + 4 ATP + 4 H2O <=> Adenosyl cobyrinate hexaamide + 4 L-Glutamate + 4 Orthophosphate + 4 ADP (R05225, EC 6.3.5.10). Catalysed by adenosylcobyric acid synthase: QVH39_08020.
Step 3: Adenosyl cobyrinate hexaamide => Adenosyl cobinamide. ATP + Adenosyl cobyrinate hexaamide + (R)-1-Aminopropan-2-ol <=> ADP + Orthophosphate + Adenosyl cobinamide (R07302, EC 6.3.1.10). Catalysed by adenosylcobinamide-phosphate synthase: cbiB (QVH39_07945).
Step 4: Adenosyl cobinamide => Adenosyl cobinamide phosphate. Adenosyl cobinamide + ATP <=> Adenosyl cobinamide phosphate + ADP (R05221, EC 2.7.1.156). Catalysed by adenosylcobinamide kinase / adenosylcobinamide-phosphate guanylyltransferase: cobU (QVH39_08025). Alternatively: Adenosyl cobinamide + GTP <=> Adenosyl cobinamide phosphate + GDP (R06558, EC 2.7.1.156). Catalysed by adenosylcobinamide kinase / adenosylcobinamide-phosphate guanylyltransferase: cobU.
* Alternative to steps 3-4: Adenosyl cobyrinate hexaamide => Adenosyl cobinamide phosphate. Adenosyl cobyrinate hexaamide + D-1-Aminopropan-2-ol O-phosphate + ATP <=> Adenosyl cobinamide phosphate + ADP + Orthophosphate (R06529, EC 6.3.1.10). Catalysed by adenosylcobinamide-phosphate synthase: cbiB.
Step 5: Adenosyl cobinamide phosphate => Adenosine-GDP-cobinamide. Adenosyl cobinamide phosphate + GTP <=> Adenosine-GDP-cobinamide + Diphosphate (R05222, EC 2.7.7.62). Catalysed by adenosylcobinamide kinase / adenosylcobinamide-phosphate guanylyltransferase: cobU.
Step 6: New starting compound: Dimethylbenzimidazole => N1-(5-Phospho-alpha-D-ribosyl)-5,6-dimethylbenzimidazole. Nicotinate D-ribonucleotide + Dimethylbenzimidazole <=> Nicotinate + N1-(5-Phospho-alpha-D-ribosyl)-5,6-dimethylbenzimidazole + H+ (R04148, EC 2.4.2.21). Catalysed by nicotinate-nucleotide--dimethylbenzimidazole phosphoribosyltransferase: cobT (QVH39_08040).
Step 7: N1-(5-Phospho-alpha-D-ribosyl)-5,6-dimethylbenzimidazole => alpha-Ribazole. N1-(5-Phospho-alpha-D-ribosyl)-5,6-dimethylbenzimidazole + H2O <=> alpha-Ribazole + Orthophosphate (R04594, EC 3.1.3.73). Catalysed by alpha-ribazole phosphatase: cobC (QVH39_08035).
Step 8: Adenosine-GDP-cobinamide + alpha-Ribazole => Cobamide coenzyme. Cobamide coenzyme + GMP <=> Adenosine-GDP-cobinamide + alpha-Ribazole (R05223, EC 2.7.8.26). Catalysed by adenosylcobinamide-GDP ribazoletransferase: cobS (QVH39_08030).

Reaction sequence 3
Step 1: L-Glutamyl-tRNA(Glu) => (S)-4-Amino-5-oxopentanoate. Reaction R04109 (hemA), as in step 2 of reaction sequence 1.
Step 2: (S)-4-Amino-5-oxopentanoate => 5-Aminolevulinate. Reaction R02272 (hemL), as in step 3 of reaction sequence 1.
Step 3: 5-Aminolevulinate => Porphobilinogen. Reaction R00036 (hemB), as in step 4 of reaction sequence 1.
Step 4: Porphobilinogen => Hydroxymethylbilane. Reaction R00084 (hemC), as in step 5 of reaction sequence 1.
Step 5: Hydroxymethylbilane => Uroporphyrinogen III. Reaction R03165 (hemD), as in step 6 of reaction sequence 1.
Step 6: Uroporphyrinogen III => Precorrin 2. 2 S-Adenosyl-L-methionine + Uroporphyrinogen III <=> 2 S-Adenosyl-L-homocysteine + Precorrin 2 (R03194, EC 2.1.1.107). Catalysed by uroporphyrin-III C-methyltransferase / precorrin-2 dehydrogenase / sirohydrochlorin ferrochelatase: cysG (QVH39_18545), cysG (QVH39_21450); uroporphyrin-III C-methyltransferase: cobA (QVH39_07920); uroporphyrin-III C-methyltransferase: hemX (QVH39_22320).
Step 7: Precorrin 2 => Sirohydrochlorin. Precorrin 2 + NAD+ <=> Sirohydrochlorin + NADH + H+ (R03947, EC 1.3.1.76). Catalysed by uroporphyrin-III C-methyltransferase / precorrin-2 dehydrogenase / sirohydrochlorin ferrochelatase: cysG.
Step 8: Sirohydrochlorin => Siroheme. Siroheme + 2 H+ <=> Fe2+ + Sirohydrochlorin (R02864, EC 4.99.1.4). Catalysed by uroporphyrin-III C-methyltransferase / precorrin-2 dehydrogenase / sirohydrochlorin ferrochelatase: cysG.

Reaction sequence 4
Step 1: Uroporphyrinogen III => Precorrin 2. Reaction R03194 (cysG, cobA, hemX), as in step 6 of reaction sequence 3.
Step 2: Precorrin 2 => Sirohydrochlorin. Reaction R03947 (cysG), as in step 7 of reaction sequence 3.
Step 3: Sirohydrochlorin => Cobalt-sirohydrochlorin. Sirohydrochlorin + Cobalt ion <=> Cobalt-sirohydrochlorin + 2 H+ (R05807, EC 4.99.1.3). Catalysed by sirohydrochlorin cobaltochelatase: QVH39_07990.
Step 4: Cobalt-sirohydrochlorin => Cobalt-factor III. Cobalt-sirohydrochlorin + S-Adenosyl-L-methionine <=> Cobalt-factor III + S-Adenosyl-L-homocysteine (R05808, EC 2.1.1.151). Catalysed by precorrin-2/cobalt-factor-2 C20-methyltransferase: QVH39_07995.
Step 5: Cobalt-factor III => Cobalt-precorrin 4. S-Adenosyl-L-methionine + Cobalt-factor III + Reduced acceptor <=> S-Adenosyl-L-homocysteine + Cobalt-precorrin 4 + Acceptor (R11580, EC 2.1.1.272). Catalysed by precorrin-3B C17-methyltransferase / cobalt-factor III methyltransferase: QVH39_07980.
Step 6: Cobalt-precorrin 4 => Cobalt-precorrin 5A. Cobalt-precorrin 4 + S-Adenosyl-L-methionine <=> Cobalt-precorrin 5A + S-Adenosyl-L-homocysteine (R05810, EC 2.1.1.271). Catalysed by precorrin-4/cobalt-precorrin-4 C11-methyltransferase: QVH39_07970.
Step 7: Cobalt-precorrin 5A => Cobalt-precorrin 5B. Cobalt-precorrin 5A + H2O <=> Cobalt-precorrin 5B + Acetaldehyde (R07772, EC 3.7.1.12). Catalysed by cobalt-precorrin 5A hydrolase: cbiG (QVH39_07975).
Step 8: Cobalt-precorrin 5B => Cobalt-precorrin 6. Cobalt-precorrin 5B + S-Adenosyl-L-methionine <=> Cobalt-precorrin 6 + S-Adenosyl-L-homocysteine (R07773, EC 2.1.1.195). Catalysed by cobalt-precorrin-5B (C1)-methyltransferase: cbiD (QVH39_07955).
Step 9: Cobalt-precorrin 6 => Cobalt-dihydro-precorrin 6. Cobalt-precorrin 6 + NADH + H+ <=> Cobalt-dihydro-precorrin 6 + NAD+ (R05812, EC 1.3.1.106). Catalysed by precorrin-6A/cobalt-precorrin-6A reductase: QVH39_07985.
Step 10: Cobalt-dihydro-precorrin 6 => Cobalt-precorrin 7. Cobalt-dihydro-precorrin 6 + S-Adenosyl-L-methionine <=> Cobalt-precorrin 7 + S-Adenosyl-L-homocysteine + CO2 (R07774, EC 2.1.1.196). Catalysed by cobalt-precorrin-6B (C15)-methyltransferase: QVH39_07965.
Step 11: Cobalt-precorrin 7 => Cobalt-precorrin 8. Cobalt-precorrin 7 + S-Adenosyl-L-methionine <=> Cobalt-precorrin 8 + S-Adenosyl-L-homocysteine (R07775, EC 2.1.1.289). Catalysed by cobalt-precorrin-7 (C5)-methyltransferase: QVH39_07960.
Step 12: Cobalt-precorrin 8 <=> Cobyrinate (R05814, EC 5.4.99.60). Catalysed by precorrin-8X/cobalt-precorrin-8 methylmutase: QVH39_07950.
Step 13: Cobyrinate => Cob(II)yrinate a,c diamide. Cobyrinate + 2 L-Glutamine + 2 ATP + 2 H2O <=> Cob(II)yrinate a,c diamide + 2 L-Glutamate + 2 ADP + 2 Orthophosphate (R05815, EC 6.3.5.11). Catalysed by cobyrinic acid a,c-diamide synthase: QVH39_07940.

Reaction sequence 5 (genes listed for only part of it)
Step 1: Uroporphyrinogen III => Precorrin 2. Reaction R03194 (cysG, cobA, hemX), as in step 6 of reaction sequence 3.
Step 2: Precorrin 2 => Precorrin 3A. S-Adenosyl-L-methionine + Precorrin 2 <=> S-Adenosyl-L-homocysteine + Precorrin 3A + H+ (R03948, EC 2.1.1.130). Catalysed by precorrin-2/cobalt-factor-2 C20-methyltransferase: QVH39_07995.
Step 3: Precorrin 3A => Precorrin 3B. Reaction R05217. No gene is listed for this step.
Step 4: Precorrin 3B => Precorrin 4. S-Adenosyl-L-methionine + Precorrin 3B <=> S-Adenosyl-L-homocysteine + Precorrin 4 (R05180, EC 2.1.1.131). Catalysed by precorrin-3B C17-methyltransferase / cobalt-factor III methyltransferase: QVH39_07980.
Step 5: Precorrin 4 => Precorrin 5. S-Adenosyl-L-methionine + Precorrin 4 <=> S-Adenosyl-L-homocysteine + Precorrin 5 (R05181, EC 2.1.1.133). Catalysed by precorrin-4/cobalt-precorrin-4 C11-methyltransferase: QVH39_07970.
Step 6: Precorrin 5 => Precorrin 6X. Reaction R05219. No gene is listed for this step.
Step 7: Precorrin 6X => Precorrin 6Y. Precorrin 6Y + NADP+ <=> Precorrin 6X + NADPH + H+ (R05150, EC 1.3.1.54). Catalysed by precorrin-6A/cobalt-precorrin-6A reductase: QVH39_07985.
Step 8: Precorrin 6Y => Precorrin 8X. Reaction R05149. No gene is listed for this step.
Step 9: Precorrin 8X <=> Hydrogenobyrinate (R05177, EC 5.4.99.61). Catalysed by precorrin-8X/cobalt-precorrin-8 methylmutase: QVH39_07950.
Step 10: Hydrogenobyrinate => Hydrogenobyrinate a,c diamide. Hydrogenobyrinate + 2 L-Glutamine + 2 ATP + 2 H2O <=> Hydrogenobyrinate a,c diamide + 2 Orthophosphate + 2 L-Glutamate + 2 ADP (R05224, EC 6.3.5.9). Catalysed by cobyrinic acid a,c-diamide synthase: QVH39_07940.
Step 11: Hydrogenobyrinate a,c diamide => Cob(II)yrinate a,c diamide. Reaction R05227. No gene is listed for this step.

Further reactions
* Coproporphyrin III => Fe-coproporphyrin III. Fe-coproporphyrin III + 2 H+ <=> Coproporphyrin III + Fe2+ (R11329, EC 4.99.1.9). Catalysed by protoporphyrin/coproporphyrin ferrochelatase: hemH.
* Cob(I)yrinate a,c diamide => Adenosyl cobyrinate a,c diamide. Cob(I)yrinate a,c diamide + ATP <=> Adenosyl cobyrinate a,c diamide + Triphosphate (R05220, EC 2.5.1.17). Catalysed by cob(I)alamin adenosyltransferase: cobO.
* Uroporphyrinogen I => Coproporphyrinogen I. Uroporphyrinogen I <=> Coproporphyrinogen I + 4 CO2 (R04972, EC 4.1.1.37). Catalysed by uroporphyrinogen decarboxylase: hemE.
* Fe2+ => Fe3+. Oxygen + 4 Fe2+ + 4 H+ <=> 4 Fe3+ + 2 H2O (R00078, EC 1.16.3.1). Catalysed by bacterioferritin: bfr (QVH39_21250).
* Heme => Heme O. Heme + H2O + trans,trans-Farnesyl diphosphate <=> Heme O + Diphosphate (R07411, EC 2.5.1.141). Catalysed by heme o synthase: cyoE (QVH39_04820).
* Cob(I)alamin => Cobamide coenzyme. ATP + Cob(I)alamin <=> Triphosphate + Cobamide coenzyme (R01492, EC 2.5.1.154, 2.5.1.17). Catalysed by ethanolamine utilization cobalamin adenosyltransferase: eutT (QVH39_16850); cob(I)alamin adenosyltransferase: cobO.
* L-Threonine => L-Threonine O-3-phosphate. L-Threonine + ATP <=> L-Threonine O-3-phosphate + ADP (R06531, EC 2.7.1.177). Catalysed by L-threonine kinase: QVH39_07935.
* L-Threonine O-3-phosphate => D-1-Aminopropan-2-ol O-phosphate. L-Threonine O-3-phosphate <=> D-1-Aminopropan-2-ol O-phosphate + CO2 (R06530, EC 4.1.1.81). Catalysed by threonine-phosphate decarboxylase: cobD (QVH39_07925).
* Cobinamide => Adenosyl cobinamide. ATP + Cobinamide <=> Triphosphate + Adenosyl cobinamide (R07268, EC 2.5.1.17). Catalysed by cob(I)alamin adenosyltransferase: cobO.

The pathway described above: Porphyrin metabolism - Enterobacter pseudoroggenkampii
KEGG pathway epu00860
Class: Metabolism > Metabolism of cofactors and vitamins

Modules complete in this genome
* Heme biosynthesis, plants and bacteria, glutamate => heme (M00121)
* Cobalamin biosynthesis, cobyrinate a,c-diamide => cobalamin (M00122)
* Siroheme biosynthesis, glutamyl-tRNA => siroheme (M00846)
